A KEGG organism pathway
Organism: Bartonella schoenbuchensis (Prokaryotes > Bacteria > Alphaproteobacteria > Bartonella)
The steps and any description are KEGG's general ones. This genome's genes are matched to them by orthology.
Only part of this genome's gene assignments is listed here.

Reaction sequence 1 (genes listed for only part of it):
1. D-Glyceraldehyde 3-phosphate + Pyruvate <=> 1-Deoxy-D-xylulose 5-phosphate. Pyruvate + D-Glyceraldehyde 3-phosphate <=> 1-Deoxy-D-xylulose 5-phosphate + CO2 (R05636, EC 2.2.1.7). Catalysed by 1-deoxy-D-xylulose-5-phosphate synthase: dxs (AAJP84_03605).
2. 1-Deoxy-D-xylulose 5-phosphate => 2-C-Methyl-D-erythritol 4-phosphate. Reaction R05688.
3. 2-C-Methyl-D-erythritol 4-phosphate => 4-(Cytidine 5'-diphospho)-2-C-methyl-D-erythritol. 2-C-Methyl-D-erythritol 4-phosphate + CTP <=> 4-(Cytidine 5'-diphospho)-2-C-methyl-D-erythritol + Diphosphate (R05633, EC 2.7.7.60). Catalysed by 2-C-methyl-D-erythritol 4-phosphate cytidylyltransferase / 2-C-methyl-D-erythritol 2,4-cyclodiphosphate synthase: AAJP84_02950.
4. 4-(Cytidine 5'-diphospho)-2-C-methyl-D-erythritol => 2-Phospho-4-(cytidine 5'-diphospho)-2-C-methyl-D-erythritol. Reaction R05634.
5. 2-Phospho-4-(cytidine 5'-diphospho)-2-C-methyl-D-erythritol => 2-C-Methyl-D-erythritol 2,4-cyclodiphosphate. 2-Phospho-4-(cytidine 5'-diphospho)-2-C-methyl-D-erythritol <=> 2-C-Methyl-D-erythritol 2,4-cyclodiphosphate + CMP (R05637, EC 4.6.1.12). Catalysed by 2-C-methyl-D-erythritol 4-phosphate cytidylyltransferase / 2-C-methyl-D-erythritol 2,4-cyclodiphosphate synthase: AAJP84_02950.
6. 2-C-Methyl-D-erythritol 2,4-cyclodiphosphate => 1-Hydroxy-2-methyl-2-butenyl 4-diphosphate. 2-C-Methyl-D-erythritol 2,4-cyclodiphosphate + 2 Reduced ferredoxin <=> 1-Hydroxy-2-methyl-2-butenyl 4-diphosphate + H2O + 2 Oxidized ferredoxin (R08689, EC 1.17.7.1). Catalysed by (E)-4-hydroxy-3-methylbut-2-enyl-diphosphate synthase: ispG (AAJP84_05750). Alternatively: 1-Hydroxy-2-methyl-2-butenyl 4-diphosphate + H2O + Oxidized flavodoxin <=> 2-C-Methyl-D-erythritol 2,4-cyclodiphosphate + Reduced flavodoxin (R10859, EC 1.17.7.3). Catalysed by (E)-4-hydroxy-3-methylbut-2-enyl-diphosphate synthase: ispG.
7. 1-Hydroxy-2-methyl-2-butenyl 4-diphosphate => Isopentenyl diphosphate. 1-Hydroxy-2-methyl-2-butenyl 4-diphosphate + 2 Reduced ferredoxin + 2 H+ <=> Isopentenyl diphosphate + 2 Oxidized ferredoxin + H2O (R05884, EC 1.17.7.4). Catalysed by 4-hydroxy-3-methylbut-2-en-1-yl diphosphate reductase: ispH (AAJP84_03580).
8. Isopentenyl diphosphate <=> Dimethylallyl diphosphate. Reaction R01123.

Further reactions:
- 1-Hydroxy-2-methyl-2-butenyl 4-diphosphate => Dimethylallyl diphosphate. Dimethylallyl diphosphate + 2 Oxidized ferredoxin + H2O <=> 1-Hydroxy-2-methyl-2-butenyl 4-diphosphate + 2 Reduced ferredoxin + 2 H+ (R08210, EC 1.17.7.4). Catalysed by 4-hydroxy-3-methylbut-2-en-1-yl diphosphate reductase: ispH.

The pathway described above: Terpenoid backbone biosynthesis - Bartonella schoenbuchensis
KEGG pathway bsch00900
Class: Metabolism > Metabolism of terpenoids and polyketides

Terpenoids, also known as isoprenoids, are a large class of natural products consisting of isoprene (C5) units. There are two biosynthetic pathways, the mevalonate pathway and the non-mevalonate pathway or the MEP/DOXP pathway, for the terpenoid building blocks: isopentenyl diphosphate (IPP) and dimethylallyl diphosphate (DMAPP). The action of prenyltransferases then generates higher-order building blocks: geranyl diphosphate (GPP), farsenyl diphosphate (FPP), and geranylgeranyl diphosphate (GGPP), which are the precursors of monoterpenoids (C10), sesquiterpenoids (C15), and diterpenoids (C20), respectively. Condensation of these building blocks gives rise to the precursors of sterols (C30) and carotenoids (C40). The MEP/DOXP pathway is absent in higher animals and fungi, but in green plants the MEP/DOXP and mevalonate pathways co-exist in separate cellular compartments. The MEP/DOXP pathway, operating in the plastids, is responsible for the formation of essential oil monoterpenes and linalyl acetate, some sesquiterpenes, diterpenes, and carotenoids and phytol. The mevalonate pathway, operating in the cytosol, gives rise to triterpenes, sterols, and most sesquiterpenes.
